# Protein homeostasis > protein quality control > ER Quality Control (ERQC) machinery > BiP chaperone system > ERdj3B-BiP-SDF2 chaperone complex > component SDF2

Organism: Arabidopsis thaliana
Source: MapMan bin assignment (PLAZA 5.0)

Genes assigned to this bin (1):
- SDF2 (stromal cell-derived factor 2-like protein precursor)

Identifier: 19.1.1.2.1.3
Parent bin: Protein homeostasis > protein quality control > ER Quality Control (ERQC) machinery > BiP chaperone system > ERdj3B-BiP-SDF2 chaperone complex
